Butanoate metabolism - Methylobacillus flagellatus
KEGG pathway mfa00650
Organism: Methylobacillus flagellatus (Prokaryotes > Bacteria > Betaproteobacteria > Methylobacillus)
The steps and any description are KEGG's general ones. This genome's genes are matched to them by orthology.
Class: Metabolism > Carbohydrate metabolism

## Reactions
* Pyruvate => (S)-2-Acetolactate. (S)-2-Acetolactate + CO2 <=> 2 Pyruvate (R00226, EC 2.2.1.6). Catalysed by acetolactate synthase I/II/III large subunit: Mfla_2119; acetolactate synthase I/III small subunit: Mfla_2120.
* Crotonoyl-CoA => Butanoyl-CoA. Butanoyl-CoA + NAD+ <=> Crotonoyl-CoA + NADH + H+ (R01171, EC 1.3.1.44). Catalysed by enoyl-[acyl-carrier protein] reductase / trans-2-enoyl-CoA reductase (NAD+): Mfla_1676.
